Organism: Corynebacterium epidermidicanis. Proteins placed by automatic annotation (unreviewed entries).

Sub-pathway: L-tryptophan from chorismate
Step 2 of 5: anthranilate phosphoribosyltransferase (EC 2.4.2.18). Genes: trpD (CEPID_12540, A0A0G3GUY2)
  N-(5-phospho-beta-D-ribosyl)anthranilate + diphosphate = 5-phospho-alpha-D-ribose 1-diphosphate + anthranilate [RHEA:11768]
Step 4 of 5: indole-3-glycerol-phosphate synthase (EC 4.1.1.48). Genes: CEPID_08065 (A0A0G3GVA3)
  1-(2-carboxyphenylamino)-1-deoxy-D-ribulose 5-phosphate + H(+) = (1S,2R)-1-C-(indol-3-yl)glycerol 3-phosphate + CO2 + H2O [RHEA:23476]
Step 4 of 5: indole-3-glycerol-phosphate synthase (EC 4.1.1.48); phosphoribosylanthranilate isomerase (EC 5.3.1.24). Genes: trpF (CEPID_12545, A0A0G3GT25)
  1-(2-carboxyphenylamino)-1-deoxy-D-ribulose 5-phosphate + H(+) = (1S,2R)-1-C-(indol-3-yl)glycerol 3-phosphate + CO2 + H2O [RHEA:23476]
  N-(5-phospho-beta-D-ribosyl)anthranilate = 1-(2-carboxyphenylamino)-1-deoxy-D-ribulose 5-phosphate [RHEA:21540]
Step 5 of 5: tryptophan synthase (EC 4.2.1.20). Genes: trpA (CEPID_12555, A0A0G3GXS2), trpB2 (CEPID_12525, A0A0G3GZQ7), trpB (CEPID_12550, A0A0G3GZR1)
  (1S,2R)-1-C-(indol-3-yl)glycerol 3-phosphate + L-serine = D-glyceraldehyde 3-phosphate + L-tryptophan + H2O [RHEA:10532]

Pathway: L-tryptophan biosynthesis (amino-acid biosynthesis) in Corynebacterium epidermidicanis.
